Reactions with no subsystem in Caldicellulosiruptor hydrothermalis (strain DSM 18901 / VKM B-2411 / 108) (part 4 of 4)
Subsystem of Path2Models BMID000000140474, a genome-scale metabolic model of Caldicellulosiruptor hydrothermalis (strain DSM 18901 / VKM B-2411 / 108). It holds 515 reactions and 278 genes.

- H(+) + a peptidoglycan dimer (meso-diaminopimelate containing) + Undecaprenyl diphosphate <=> 2 N-acetylmuramoyl-L-alanyl-D-glutamyl-meso-2,6-diaminopimelyl-D-alanyl-D-alanine-diphosphoundecaprenyl-N-acetylglucosamine in the intracellular. MNXR63920_i (EC 2.4.1.129), encoded by MetaCyc_GHA8_1963_MONOMER.
- H(+) + alpha-D-galactose 1-phosphate(2-) + ADP <=> ATP + alpha-D-galactose in the intracellular. MNXR20373_i (EC 2.7.1.6), encoded by MetaCyc_GHA8_1813_MONOMER.
- beta-D-galactose <=> alpha-D-galactose in the intracellular. MNXR8754_i (EC 5.1.3.3, 5.1.3.-), encoded by MetaCyc_GHA8_1147_MONOMER.
- stachyose + H2O <=> alpha-D-galactose + raffinose in the intracellular. MNXR21524_i (EC 3.2.1.22), encoded by MetaCyc_GHA8_2238_MONOMER.
- H2O + beta-melibiose <=> beta-D-glucose + alpha-D-galactose in the intracellular. MNXR20123_i (EC 3.2.1.22), encoded by MetaCyc_GHA8_2238_MONOMER.
- H2O + 3'-ketolactose <=> beta-D-glucose + 3-keto-beta-D-galactose in the intracellular. 3-Ketolactose galactohydrolase (EC 3.2.1.23), encoded by MetaCyc_GHA8_881_MONOMER.
- H2O + alpha-lactose <=> beta-D-glucose + beta-D-galactose in the intracellular. MNXR61892_i (EC 3.2.1.108, 3.2.1.23), encoded by MetaCyc_GHA8_881_MONOMER.
- beta-D-glucose + a debranched limit dextrin <=> a limit dextrin with short branches + H2O in the intracellular. MNXR19762_i (EC 3.2.1.33), no gene assigned.
- limit dextrin <=> a limit dextrin with short branches in the intracellular. MNXR63669_i (EC 2.4.1.25), no gene assigned.
- beta-D-glucose + alpha-maltotetraose <=> alpha-maltotriose + beta-maltose in the intracellular. MNXR39730_i (EC 2.4.1.25), no gene assigned.
- starch + H2O <=> glucose + beta-maltose in the intracellular. MNXR61672_i (EC 3.2.1.1), encoded by MetaCyc_GHA8_252_MONOMER or MetaCyc_GHA8_272_MONOMER or MetaCyc_GHA8_2433_MONOMER or MetaCyc_GHA8_2523_MONOMER.
- starch + H2O <=> D-glucopyranose + linear maltodextrin + beta-maltose in the intracellular. MNXR62565_i (EC 3.2.1.-), encoded by MetaCyc_GHA8_252_MONOMER or MetaCyc_GHA8_272_MONOMER or MetaCyc_GHA8_2433_MONOMER or MetaCyc_GHA8_2523_MONOMER.
- linear maltodextrin + phosphate <=> linear maltodextrin + alpha-D-glucose 1-phosphate(2-) in the intracellular. 1,4-alpha-D-Glucan:orthophosphate alpha-D-glucosyltransferase (EC 2.4.1.1), encoded by MetaCyc_GHA8_275_MONOMER or MetaCyc_GHA8_2151_MONOMER.
- alpha,alpha-trehalose + linear maltodextrin <=> a maltooligosyl-trehalose in the intracellular. MNXR61690_i (EC 3.2.1.141), encoded by MetaCyc_GHA8_252_MONOMER or MetaCyc_GHA8_272_MONOMER or MetaCyc_GHA8_2433_MONOMER or MetaCyc_GHA8_2523_MONOMER.
- linear maltodextrin <=> a maltooligosyl-trehalose in the intracellular. MNXR61837_i (EC 5.4.99.15), no gene assigned.
- H2O + glycogen <=> linear maltodextrin in the intracellular. MNXR63227_i (EC 3.2.1.68), encoded by MetaCyc_GHA8_2098_MONOMER.
- phosphate + alpha-D-glucose <=> alpha-D-glucose 1-phosphate(2-) + alpha-D-glucose in the intracellular. MNXR63885_i (EC 2.4.1.1), encoded by MetaCyc_GHA8_275_MONOMER or MetaCyc_GHA8_2151_MONOMER.
- ADP + alpha-D-glucose <=> ADP-D-glucose + alpha-D-glucose in the intracellular. MNXR61972_i (EC 2.4.1.21), encoded by MetaCyc_GHA8_2150_MONOMER.
- alpha-D-glucose <=> starch in the intracellular. MNXR63373_i (EC 2.4.1.18), encoded by MetaCyc_GHA8_2147_MONOMER.
- starch + H2O <=> a large-branched glucan in the intracellular. MNXR22478_i (EC 3.2.1.1), encoded by MetaCyc_GHA8_252_MONOMER or MetaCyc_GHA8_272_MONOMER or MetaCyc_GHA8_2433_MONOMER or MetaCyc_GHA8_2523_MONOMER.
- a large-branched glucan + H2O <=> a long-linear glucan in the intracellular. MNXR22479_i (EC 3.2.1.41), encoded by MetaCyc_GHA8_2098_MONOMER or MetaCyc_GHA8_2274_MONOMER.
- a long-linear glucan + phosphate <=> a long-linear glucan + alpha-D-glucose 1-phosphate(2-) in the intracellular. MNXR37629_i (EC 2.4.1.1), encoded by MetaCyc_GHA8_275_MONOMER or MetaCyc_GHA8_2151_MONOMER.
- H2O + a long-linear glucan <=> a short glucan in the intracellular. MNXR22480_i (EC 3.2.1.1), encoded by MetaCyc_GHA8_252_MONOMER or MetaCyc_GHA8_272_MONOMER or MetaCyc_GHA8_2433_MONOMER or MetaCyc_GHA8_2523_MONOMER.
- alpha-D-glucose 1-phosphate(2-) <=> a debranched limit dextrin + phosphate in the intracellular. MNXR37839_i (EC 2.4.1.1), encoded by MetaCyc_GHA8_275_MONOMER or MetaCyc_GHA8_2151_MONOMER.
- H2O + limit dextrin <=> alpha-maltotetraose + a debranched limit dextrin in the intracellular. MNXR63884_i (EC 3.2.1.33), no gene assigned.
- alpha-maltotetraose + alpha-D-glucose 1-phosphate(2-) <=> glycogen + phosphate in the intracellular. MNXR37145_i (EC 2.4.1.1), encoded by MetaCyc_GHA8_275_MONOMER or MetaCyc_GHA8_2151_MONOMER.
- limit dextrin + alpha-D-glucose 1-phosphate(2-) <=> glycogen + phosphate in the intracellular. MNXR61973_i (EC 2.4.1.1), encoded by MetaCyc_GHA8_275_MONOMER or MetaCyc_GHA8_2151_MONOMER.
- alpha-D-glucose <=> glycogen in the intracellular. MNXR61970_i (EC 2.4.1.18), encoded by MetaCyc_GHA8_2147_MONOMER.
- glycogen <=> a glucosylated glycogenin in the intracellular. MNXR22897_i (EC 2.4.1.18), no gene assigned.
- alpha-maltotriose + alpha-D-glucose 1-phosphate(2-) <=> alpha-maltotetraose + phosphate in the intracellular. MNXR39737_i (EC 2.4.1.1), encoded by MetaCyc_GHA8_275_MONOMER or MetaCyc_GHA8_2151_MONOMER.
- a linear malto-oligosaccharide + phosphate <=> a linear malto-oligosaccharide + alpha-D-glucose 1-phosphate(2-) in the intracellular. MNXR37560_i (EC 2.4.1.1), encoded by MetaCyc_GHA8_275_MONOMER or MetaCyc_GHA8_2151_MONOMER.
- beta-D-glucose 1-phosphate(2-) <=> alpha-D-glucose 1-phosphate(2-) in the intracellular. MNXR37313_i, no gene assigned.
- H2O + alpha-D-glucose <=> alpha-maltohexaose + alpha-D-glucose in the intracellular. MNXR61734_i (EC 3.2.1.1, 3.2.1.98), encoded by MetaCyc_GHA8_252_MONOMER or MetaCyc_GHA8_272_MONOMER or MetaCyc_GHA8_2433_MONOMER or MetaCyc_GHA8_2523_MONOMER.
- H2O + alpha-D-glucose <=> alpha-maltopentaose + alpha-D-glucose in the intracellular. MNXR61869_i (EC 3.2.1.1), encoded by MetaCyc_GHA8_252_MONOMER or MetaCyc_GHA8_272_MONOMER or MetaCyc_GHA8_2433_MONOMER or MetaCyc_GHA8_2523_MONOMER.
- H2O + nigerose <=> 2 alpha-D-glucose in the intracellular. MNXR14470_i (EC 3.2.1.-, 3.2.1.20, 3.2.1.3), encoded by MetaCyc_GHA8_171_MONOMER or MetaCyc_GHA8_810_MONOMER or MetaCyc_GHA8_1666_MONOMER or MetaCyc_GHA8_2117_MONOMER or MetaCyc_GHA8_2410_MONOMER or MetaCyc_GHA8_2429_MONOMER.
- H2O + alpha-maltotriose <=> beta-maltose + alpha-D-glucose in the intracellular. MNXR39720_i (EC 3.2.1.20), encoded by MetaCyc_GHA8_272_MONOMER.
- D-glucopyranose <=> keto-D-fructose in the intracellular. MNXR61962_i (EC 5.3.1.5), encoded by MetaCyc_GHA8_2108_MONOMER.
- H2O + pullulans <=> alpha-maltotriose in the intracellular. MNXR59098_i (EC 3.2.1.135, 3.2.1.41, 3.2.1.54), encoded by MetaCyc_GHA8_2098_MONOMER or MetaCyc_GHA8_2274_MONOMER.
- H2O + beta-D-glucosyl-(1<->1)-ceramide <=> N-acylsphingosine + beta-D-glucose in the intracellular. MNXR9813_i (EC 3.2.1.45, 3.2.1.62), encoded by MetaCyc_GHA8_96_MONOMER.
- H2O + a 1,3-β-D-glucan <=> beta-D-glucose + a 1,3-β-D-glucan in the intracellular. MNXR19767_i (EC 3.2.1.39), encoded by MetaCyc_GHA8_62_MONOMER.
- H2O + neolinustatin <=> beta-D-glucose + lotaustralin in the intracellular. MNXR63104_i (EC 3.2.1.21), encoded by MetaCyc_GHA8_2266_MONOMER.
- beta-D-glucose + a non glucosylated glucose acceptor <=> beta-D-glucoside + H2O in the intracellular. MNXR49061_i (EC 3.2.1.21), encoded by MetaCyc_GHA8_2266_MONOMER.
- 2 beta-D-glucose <=> beta-cellobiose + H2O in the intracellular. cellobiose glucohydrolase (EC 3.2.1.108, 3.2.1.21, 3.2.1.74), encoded by MetaCyc_GHA8_2266_MONOMER.
- H2O + linustatin <=> beta-D-glucose + linamarin in the intracellular. MNXR63103_i (EC 3.2.1.21), encoded by MetaCyc_GHA8_2266_MONOMER.
- H2O + cis-beta-D-glucosyl-2-hydroxycinnamate <=> beta-D-glucose + cis-2-coumarate in the intracellular. MNXR23025_i (EC 3.2.1.21), encoded by MetaCyc_GHA8_2266_MONOMER.
- H2O + (R)-4-hydroxymandelonitrile beta-D-glucoside <=> beta-D-glucose + hydrogen cyanide + 4-hydroxybenzaldehyde in the intracellular. MNXR63102_i (EC 3.2.1.21), encoded by MetaCyc_GHA8_2266_MONOMER.
- 2 H2O + XLLG xyloglucan oligosaccharide <=> 2 beta-D-galactose + XXXG xyloglucan oligosaccharide in the intracellular. MNXR22118_i (EC 3.2.1.23), encoded by MetaCyc_GHA8_881_MONOMER.
- H2O + XLXG xyloglucan oligosaccharide <=> beta-D-galactose + XXXG xyloglucan oligosaccharide in the intracellular. MNXR22117_i (EC 3.2.1.23), encoded by MetaCyc_GHA8_881_MONOMER.
- H2O + XXLG xyloglucan oligosaccharide <=> beta-D-galactose + XXXG xyloglucan oligosaccharide in the intracellular. MNXR22116_i (EC 3.2.1.23), encoded by MetaCyc_GHA8_881_MONOMER.
- H2O + a beta-D-galactoside <=> beta-D-galactose + a non galactosylated galactose acceptor in the intracellular. MNXR61701_i (EC 3.2.1.23), encoded by MetaCyc_GHA8_881_MONOMER.
- A + alpha-D-galactose <=> H2O + alpha-D-galactoside in the intracellular. MNXR62547_i (EC 3.2.1.22), encoded by MetaCyc_GHA8_2238_MONOMER.
- a (1->5)-α-L-arabinan oligosaccharide <=> an L-arabinan + H2O in the intracellular. MNXR19809_i (EC 3.2.1.99), encoded by MetaCyc_GHA8_1668_MONOMER.
- cellodextrin <=> cellulose + H2O in the intracellular. MNXR49662_i (EC 3.2.1.4), encoded by MetaCyc_GHA8_171_MONOMER or MetaCyc_GHA8_810_MONOMER or MetaCyc_GHA8_1666_MONOMER or MetaCyc_GHA8_2117_MONOMER or MetaCyc_GHA8_2410_MONOMER or MetaCyc_GHA8_2429_MONOMER.
- H(+) + N-carbamoylglycine <=> hydantoin + H2O in the intracellular. MNXR10991_i (EC 3.5.2.2), encoded by MetaCyc_GHA8_1748_MONOMER.
- H(+) + D-ribulose 5-phosphate(2-) + ADP <=> ATP + D-ribulose in the intracellular. MNXR4586_i (EC 2.7.1.16, 2.7.1.47), no gene assigned.
- (6S)-5,6,7,8-tetrahydrofolate + N-formylmethionyl-tRNA(fMet) <=> 10-formyltetrahydrofolate(2-) + L-methionyl-tRNA(fMet) in the intracellular. MNXR62026_i (EC 2.1.2.9), encoded by MetaCyc_GHA8_1740_MONOMER.
- H2O + a protein L-serine phosphate <=> a [protein]-L-serine + phosphate in the intracellular. MNXR24087_i (EC 3.1.3.-), encoded by MetaCyc_GHA8_1736_MONOMER.
- a tRNA pseudouridine38-40 <=> a tRNA uridine38-40 in the intracellular. MNXR48354_i (EC 5.4.99.12), encoded by MetaCyc_GHA8_576_MONOMER or MetaCyc_GHA8_1097_MONOMER or MetaCyc_GHA8_1367_MONOMER or MetaCyc_GHA8_1401_MONOMER or MetaCyc_GHA8_1726_MONOMER.
- H2O + salicyl-6-hydroxy-2-cyclohexene-on-oyl <=> H(+) + salicyl alcohol + 6-hydroxy-2-cyclohexen-one-carboxylate in the intracellular. MNXR22021_i (EC 3.1.1.1), encoded by MetaCyc_GHA8_2399_MONOMER.
- H2O + benzyl-6-hydroxy-2-cyclohexene-on-oyl <=> H(+) + benzyl alcohol + 6-hydroxy-2-cyclohexen-one-carboxylate in the intracellular. MNXR22022_i (EC 3.1.1.1), encoded by MetaCyc_GHA8_2399_MONOMER.
- H2O + a protein-L-tyrosine phosphate <=> a [protein]-L-tyrosine + phosphate in the intracellular. MNXR20666_i (EC 3.1.3.48), encoded by MetaCyc_GHA8_1704_MONOMER.
- a 3' half-tRNA molecule with a hydroxyl on its 5' end <=> a ligated tRNA in the intracellular. MNXR24190_i (EC 6.5.1.-), encoded by MetaCyc_GHA8_1139_MONOMER.
- H2O + an all-trans-retinyl ester <=> oleate + all-trans-retinol in the intracellular. MNXR22237_i (EC 3.1.1.1), encoded by MetaCyc_GHA8_2399_MONOMER.
- H2O + methyl (-)-jasmonate <=> H(+) + methanol + jasmonate in the intracellular. MNXR62209_i (EC 3.1.1.1), encoded by MetaCyc_GHA8_2399_MONOMER.
- H(+) + methanol + indole-3-acetate <=> methyl indole-3-acetate + H2O in the intracellular. MNXR21002_i (EC 3.1.1.1), encoded by MetaCyc_GHA8_2399_MONOMER.
- H(+) + methanol + salicylate <=> methyl salicylate + H2O in the intracellular. MNXR24752_i (EC 3.1.1.1), encoded by MetaCyc_GHA8_2399_MONOMER.
- H2O + a pectin <=> methanol + a pectate in the intracellular. MNXR37225_i (EC 3.1.1.11), encoded by MetaCyc_GHA8_127_MONOMER.
- methanol + a homogalacturonan <=> methylesterified 1,4-α-D-galacturonosyl + H2O in the intracellular. MNXR22497_i (EC 3.1.1.11), encoded by MetaCyc_GHA8_127_MONOMER.
- H(+) + guanosine 3',5'-bis(diphosphate) + AMP <=> ATP + GDP(2-) in the intracellular. MNXR55552_i (EC 2.7.6.5), encoded by MetaCyc_GHA8_847_MONOMER.
- H2O + dGDP + an oxidized NrdH glutaredoxin-like protein <=> GDP(2-) + a reduced NrdH glutaredoxin-like protein in the intracellular. MNXR63988_i (EC 1.17.4.-), no gene assigned.
- H2O + dADP + an oxidized NrdH glutaredoxin-like protein <=> ADP + a reduced NrdH glutaredoxin-like protein in the intracellular. MNXR63987_i (EC 1.17.4.-), no gene assigned.
- UDP + a reduced NrdH glutaredoxin-like protein <=> H2O + dUDP + an oxidized NrdH glutaredoxin-like protein in the intracellular. MNXR63986_i (EC 1.17.4.-), no gene assigned.
- CDP + an oxidized NrdH glutaredoxin-like protein <=> H2O + dCDP + a reduced NrdH glutaredoxin-like protein in the intracellular. MNXR62119_i (EC 1.17.4.-), no gene assigned.
- H(+) + pyrimidine nucleoside + phosphate <=> alpha-D-ribose 1-phosphate(2-) + pyrimidine nucleobase in the intracellular. MNXR62083_i (EC 2.4.2.2), encoded by MetaCyc_GHA8_995_MONOMER.
- (S)-4,5-dihydroxypentane-2,3-dione <=> (2S,4S)-2-methyl-2,4-dihydroxydihydrofuran-3-one in the intracellular. MNXR20792_i, no gene assigned.
- H2O + (2S,4S)-2-methyl-2,4-dihydroxydihydrofuran-3-one <=> (2S,4S)-2-methyl-2,3,3,4-tetrahydroxytetrahydrofuran in the intracellular. MNXR20794_i, no gene assigned.
- 2-Hydroxy-2,4-pentadienoate <=> (3Z)-2-oxopent-3-enoate in the intracellular. MNXR63002_i, no gene assigned.
- (S)-4,5-dihydroxypentane-2,3-dione <=> (2R,4S)-2-methyl-2,4-dihydroxydihydrofuran-3-one in the intracellular. MNXR62124_i, no gene assigned.
- H2O + (2R,4S)-2-methyl-2,4-dihydroxydihydrofuran-3-one <=> (2R,4S)-2-methyltetrahydrofuran-2,3,3,4-tetrol in the intracellular. MNXR62125_i, no gene assigned.
- GlcNAc-1,6-anhMurNAc-L-Ala-γ-D-Glu-DAP-D-Ala + H2O <=> N-acetyl-β-D-glucosamine(anhydrous)-N-acetylmuramate + L-alanyl-gamma-D-glutamyl-meso-diaminopimelate-D-alanine in the intracellular. MNXR24228_i (EC 3.5.1.28), encoded by MetaCyc_GHA8_1716_MONOMER.
- N-acetyl-beta-D-glucosamine + 1,6-anhydro-N-acetyl-beta-muramate <=> N-acetyl-β-D-glucosamine(anhydrous)-N-acetylmuramate + H2O in the intracellular. MNXR63890_i (EC 3.2.1.52), encoded by MetaCyc_GHA8_2404_MONOMER.
- H2O + a (1->5)-α-L-arabinan oligosaccharide <=> beta-L-arabinofuranose in the intracellular. MNXR61714_i (EC 3.2.1.55), encoded by MetaCyc_GHA8_1667_MONOMER.
- DNA combined with exogenous DNA to form a recombinational junction <=> resolution of recombinational junction formation of two intact strands in the intracellular. MNXR19655_i (EC 3.1.22.4), encoded by MetaCyc_GHA8_1558_MONOMER or MetaCyc_GHA8_1664_MONOMER.
- cyclic- 3,4-O-oxalyl-L-threonate <=> cyclic-2,3-O-oxalyl-L-threonate in the intracellular. MNXR22400_i, no gene assigned.
- 2,3-diketogulonate <=> 2-carboxy-L-xylonolactone in the intracellular. MNXR22398_i, no gene assigned.
- H2O + 2-carboxy-L-xylonolactone <=> H(+) + 2-carboxy-L-threo-pentonate in the intracellular. MNXR22399_i, no gene assigned.
- dipeptide <=> 2 an L-amino acid in the intracellular. MNXR61750_i (EC 3.4.13.19), encoded by MetaCyc_GHA8_1651_MONOMER.
- H(+) + L-xylulose 5-phosphate(2-) + ADP <=> L(or D)-ribulose + ATP in the intracellular. MNXR62122_i (EC 2.7.1.16), encoded by MetaCyc_GHA8_550_MONOMER.
- H(+) + ADP + L-ribulose 5-phosphate(2-) <=> ATP + L-ribulose in the intracellular. MNXR5448_i (EC 2.7.1.16), no gene assigned.
- L-ribulose <=> L-arabinopyranose in the intracellular. MNXR5440_i (EC 5.3.1.4), encoded by MetaCyc_GHA8_678_MONOMER.
- ethanol + phosphate <=> ethyl phosphate(2-) + H2O in the intracellular. MNXR23435_i (EC 3.1.3.1), encoded by MetaCyc_GHA8_2673_MONOMER.
- double-stranded DNA <=> a 5'-phosphooligonucleotide in the intracellular. MNXR63859_i (EC 3.1.11.5), encoded by MetaCyc_GHA8_2644_MONOMER.
- an N-acyl-D-mannosamine <=> an N-acyl-D-glucosamine in the intracellular. MNXR20571_i (EC 5.1.3.8), encoded by MetaCyc_GHA8_288_MONOMER.
- H2O + mannan <=> mannotetraose in the intracellular. MNXR61726_i (EC 3.2.1.78), encoded by MetaCyc_GHA8_1198_MONOMER or MetaCyc_GHA8_2500_MONOMER.
- a cis-Δ3-decenoyl-[acp] <=> a trans-Δ2-decenoyl-[acp] in the intracellular. MNXR20037_i (EC 5.3.3.14), no gene assigned.
- H2O + 7H-purine <=> 2 H(+) + 8-hydroxypurine in the intracellular. MNXR23438_i, no gene assigned.
- H2O + 8-hydroxypurine <=> 6,8-dihydroxypurine in the intracellular. MNXR23439_i, no gene assigned.
- H2O + hypoxanthine <=> 6,8-dihydroxypurine in the intracellular. MNXR23436_i, no gene assigned.
- H2O + 6,8-dihydroxypurine <=> 4 H(+) + urate in the intracellular. MNXR63612_i, no gene assigned.
- H2O + an N-acetyl-D-galactosalaminyl-[glycoprotein] <=> Polysaccharide + N-acetyl-beta-D-galactosamine in the intracellular. MNXR62415_i (EC 3.2.1.52), encoded by MetaCyc_GHA8_2404_MONOMER.
- N-acetyl-beta-D-galactosamine + 5-dehydro-4-deoxy-D-glucuronate <=> 4-deoxy-beta-D-gluc-4-enuronosyl-(1->3)-N-acetyl-D-galactosamine + H2O in the intracellular. MNXR21971_i (EC 3.2.1.179), encoded by MetaCyc_GHA8_138_MONOMER.
- H2O + 2-acetamido-2-deoxy-3-O-(4-deoxy-alpha-L-threo-hex-4-enopyranosyluronate)-4-O-sulfonato-D-galactopyranose(2-) <=> H(+) + 4-deoxy-beta-D-gluc-4-enuronosyl-(1->3)-N-acetyl-D-galactosamine + sulfate in the intracellular. 4-Deoxy-beta-D-gluc-4-enuronosyl-(1,3)-N-acetyl-D-galactosamine-4-sulfate 4-sulfohydrolase (EC 3.1.6.9), no gene assigned.
- H2O + 2-acetamido-2-deoxy-3-O-(4-deoxy-alpha-L-threo-hex-4-enopyranosyluronate)-6-O-sulfonato-D-galactopyranose(2-) <=> H(+) + 4-deoxy-beta-D-gluc-4-enuronosyl-(1->3)-N-acetyl-D-galactosamine + sulfate in the intracellular. 4-Deoxy-beta-D-gluc-4-enuronosyl-(1,3)-N-acetyl-D-galactosamine-6-sulfate 6-sulfohydrolase (EC 3.1.6.10), no gene assigned.
- H2O + beta-D-4-deoxy-Delta(4)-GlcpA-(1->4)-beta-D-Glcp-(1->4)-alpha-L-Rhap-(1->3)-beta-D-Glcp <=> beta-D-Glcp-(1->4)-alpha-L-Rhap-(1->3)-beta-D-Glcp + 5-dehydro-4-deoxy-D-glucuronate in the intracellular. beta-D-4-deoxy-Delta4-GlcAp-(1->4)-beta-D-Glcp-(1->4)-alpha-L-Rhap-(1->3)-beta-D-Glcp beta-D-4-deoxy-Delta4-GlcAp hydrolase (EC 3.2.1.179), encoded by MetaCyc_GHA8_138_MONOMER.
- H2O + 2-acetamido-2-deoxy-3-O-(4-deoxy-alpha-L-threo-hex-4-enopyranosyluronate)-6-O-sulfonato-D-galactopyranose(2-) <=> N-acetyl-beta-D-galactosamine 6-sulfate + 5-dehydro-4-deoxy-D-glucuronate in the intracellular. MNXR21970_i (EC 3.2.1.180), no gene assigned.
- H2O + beta-D-GlcpNAc-(1->4)-beta-D-GlcpNAc-(1->4)-beta-D-GlcpNAc <=> N-acetyl-D-glucosamine + N,N'-diacetylchitobiose in the intracellular. MNXR62645_i (EC 3.2.1.52), encoded by MetaCyc_GHA8_2404_MONOMER.
- an N-acetyl-β-D-hexosaminide + H2O <=> an N-acetyl-β-D-hexosamine + A in the intracellular. MNXR61712_i (EC 3.2.1.52), encoded by MetaCyc_GHA8_2404_MONOMER.
- A + alpha-L-rhamnopyranose <=> an α L-rhamnoside + H2O in the intracellular. MNXR61707_i (EC 3.2.1.40), encoded by MetaCyc_GHA8_2252_MONOMER.
- crotonoyl-CoA(4-) + a reduced electron-transfer flavoprotein <=> an oxidized electron-transfer flavoprotein + butanoyl-CoA in the intracellular. MNXR20180_i (EC 1.3.8.1), no gene assigned.
- acetoacetate + butanoyl-CoA <=> butyrate + acetoacetyl-CoA in the intracellular. MNXR61623_i (EC 2.8.3.9), no gene assigned.
- a (R)-3-hydroxycerotoyl-[acp] <=> a trans-hexacos-2-enoyl-[acp] + H2O in the intracellular. MNXR20822_i (EC 2.3.1.-), no gene assigned.
- H(+) + N-acetyl-D-glucosamine 6-phosphate + ADP <=> N-acetyl-beta-D-glucosamine + ATP in the intracellular. MNXR20567_i (EC 2.7.1.59), encoded by MetaCyc_GHA8_2153_MONOMER.
- beta-D-4-deoxy-Delta(4)-GlcpA-(1->4)-beta-D-Glcp-(1->4)-alpha-L-Rhap-(1->3)-beta-D-Glcp <=> gellan in the intracellular. MNXR22036_i (EC 4.2.2.25), no gene assigned.
- ATP + double-stranded DNA <=> a negatively supercoiled DNA + ADP + phosphate in the intracellular. MNXR61838_i (EC 5.99.1.3), encoded by MetaCyc_GHA8_5_MONOMER or MetaCyc_GHA8_9_MONOMER or MetaCyc_GHA8_1647_MONOMER.
- a negatively supercoiled DNA <=> a relaxed DNA in the intracellular. MNXR20040_i (EC 5.99.1.2), encoded by MetaCyc_GHA8_591_MONOMER.
- a (R)-3-hydroxylignoceroyl-[acp] <=> a trans-tetracos-2-enoyl-[acp] + H2O in the intracellular. MNXR24544_i (EC 2.3.1.-), no gene assigned.
- a (R)-3-hydroxyarachidoyl-[acp] <=> a trans-eicos-2-enoyl-[acp] + H2O in the intracellular. MNXR24494_i (EC 2.3.1.-), no gene assigned.
- ADP + single-stranded DNA + phosphate <=> a supercoiled duplex DNA + ATP in the intracellular. MNXR63871_i, encoded by MetaCyc_GHA8_1180_MONOMER or MetaCyc_GHA8_1485_MONOMER or MetaCyc_GHA8_1545_MONOMER or MetaCyc_GHA8_1854_MONOMER or MetaCyc_GHA8_2357_MONOMER.
- an insertion sequence element IS30 <=> an insertion sequence IS30 with integrated transposon in the intracellular. MNXR24206_i (EC 2.7.7.-), encoded by MetaCyc_GHA8_8_MONOMER or MetaCyc_GHA8_2343_MONOMER.
- a SpoIVB peptidase Precursor <=> a SpoIVB peptidase in the intracellular. MNXR19875_i (EC 3.4.21.116), encoded by MetaCyc_GHA8_1434_MONOMER.
- a prenyl-P-P-GlcNAc-ManNAc-P-Gro-(P-Gro)m-(Glc)n + UDP <=> a prenyl-P-P-GlcNAc-ManNAc-P-Gro-(P-Gro)n + UDP-D-glucose(2-) in the intracellular. MNXR64194_i (EC 2.4.1.52), no gene assigned.
- a prenyl-P-P-GlcNAc-ManNAc-P-Gro-(P-Gro)n + CDP-glycerol(2-) <=> a prenyl-P-P-GlcNAc-ManNAc-P-Gro-(P-Gro)n + CMP in the intracellular. MNXR24798_i (EC 2.7.8.12), no gene assigned.
- H(+) + 6-O-(1-glycerylphosphonato)-N-acetyl-beta-D-mannosaminyl-(1->4)-N-acetyl-beta-D-glucosaminyl undecaprenyl diphosphate + CMP <=> N-acetyl-beta-D-mannosaminyl-(1->4)-N-acetyl-D-glucosaminyl undecaprenyl diphosphate + CDP-glycerol(2-) in the intracellular. MNXR64193_i (EC 2.7.8.-), no gene assigned.
- glycine + L-tyrosine zwitterion + L-aspartate(1-) + L-lysinium(1+) + L-threonine zwitterion + L-isoleucine zwitterion + L-leucine zwitterion + L-valine zwitterion + L-argininium(1+) + L-asparagine zwitterion + glutamate(1-) + L-glutamine zwitterion + L-proline + L-histidine zwitterion + L-alanine zwitterion + L-serine + L-cysteine zwitterion + L-methionine zwitterion + L-phenylalanine + L-tryptophan zwitterion + AMP + GMP(3-) + CMP + UMP(2-) + dAMP + dGMP(2-) + dCMP(2-) + dTMP + glycogen + ATP => ADP + phosphate + biomass in the biomass. BIOMASS_REACTION, no gene assigned.
- ATP + protein polypeptide chain <=> a phosphoprotein + ADP in the intracellular. ATP:protein phosphotransferase (EC 2.7.1.13, 2.7.11.1, 2.7.11.10, 2.7.11.11, 2.7.11.12, 2.7.11.13, 2.7.11.17, 2.7.11.21, 2.7.11.22, 2.7.11.24, 2.7.11.25, 2.7.11.30, 2.7.11.8, 2.7.11.9, 2.7.12.1, 2.7.12.2), encoded by MetaCyc_GHA8_2346_MONOMER or MetaCyc_GHA8_1102_MONOMER.
- H2O + a phosphoprotein <=> protein polypeptide chain + phosphate in the intracellular. Phosphoprotein phosphohydrolase (EC 3.1.3.16), encoded by MetaCyc_GHA8_2462_MONOMER.
- 2-acetamido-2-deoxy-3-O-(4-deoxy-alpha-L-threo-hex-4-enopyranosyluronate)-4-O-sulfonato-D-galactopyranose(2-) <=> dermatan sulfate in the intracellular. MNXR36972_i (EC 4.2.2.19, 4.2.2.20), no gene assigned.
- 2-acetamido-2-deoxy-3-O-(4-deoxy-alpha-L-threo-hex-4-enopyranosyluronate)-4-O-sulfonato-D-galactopyranose(2-) + dermatan sulfate <=> dermatan sulfate in the intracellular. MNXR37431_i (EC 4.2.2.21), no gene assigned.
- chondroitin 6'-sulfate <=> 2-acetamido-2-deoxy-3-O-(4-deoxy-alpha-L-threo-hex-4-enopyranosyluronate)-6-O-sulfonato-D-galactopyranose(2-) in the intracellular. MNXR62405_i (EC 4.2.2.20, 4.2.2.5), no gene assigned.
- chondroitin 6'-sulfate <=> 2-acetamido-2-deoxy-3-O-(4-deoxy-alpha-L-threo-hex-4-enopyranosyluronate)-6-O-sulfonato-D-galactopyranose(2-) + chondroitin 6'-sulfate in the intracellular. MNXR62413_i (EC 4.2.2.21), no gene assigned.
- chondroitin 4'-sulfate <=> 2-acetamido-2-deoxy-3-O-(4-deoxy-alpha-L-threo-hex-4-enopyranosyluronate)-4-O-sulfonato-D-galactopyranose(2-) + chondroitin 4'-sulfate in the intracellular. MNXR36974_i (EC 4.2.2.21), no gene assigned.
- chondroitin 4'-sulfate <=> 2-acetamido-2-deoxy-3-O-(4-deoxy-alpha-L-threo-hex-4-enopyranosyluronate)-4-O-sulfonato-D-galactopyranose(2-) in the intracellular. MNXR36973_i (EC 4.2.2.20, 4.2.2.5), no gene assigned.